MapMan bin: Protein homeostasis > protein quality control > Hsp90 chaperone system > Hsp90-co-chaperone (P23)
Species: Glycine max
Database: MapMan bin assignment (MapMan store resource 533)
Identifier: 19.1.6.2
Parent bin: Protein homeostasis > protein quality control > Hsp90 chaperone system

Genes assigned to this bin (6):
- glyma.03g213800
- LOC100527476 (uncharacterized LOC100527476)
- LOC100527783 (uncharacterized LOC100527783)
- LOC100796372 (uncharacterized LOC100796372)
- LOC100798465 (co-chaperone protein p23-1)
- LOC100819939 (co-chaperone protein p23-2)
